L-tryptophan biosynthesis in Paenibacillus rhizophilus

Class: Amino-acid biosynthesis. Proteins placed by automatic annotation (unreviewed entries).

Sub-pathway: L-tryptophan from chorismate
Step 1 of 5: anthranilate synthase (EC 4.1.3.27). Genes: trpE (EH198_00450, A0A3N9PCH4)
  chorismate + L-glutamine = anthranilate + pyruvate + L-glutamate + H(+) [RHEA:21732]
Step 2 of 5: anthranilate phosphoribosyltransferase (EC 2.4.2.18). Genes: trpD (EH198_00455, A0A3N9P9M2)
  N-(5-phospho-beta-D-ribosyl)anthranilate + diphosphate = 5-phospho-alpha-D-ribose 1-diphosphate + anthranilate [RHEA:11768]
Step 3 of 5: phosphoribosylanthranilate isomerase (EC 5.3.1.24). Genes: trpF (EH198_00465, A0A3N9PBS9)
  N-(5-phospho-beta-D-ribosyl)anthranilate = 1-(2-carboxyphenylamino)-1-deoxy-D-ribulose 5-phosphate [RHEA:21540]
Step 4 of 5: indole-3-glycerol-phosphate synthase (EC 4.1.1.48). Genes: trpC (EH198_00460, A0A3N9PAR8)
  1-(2-carboxyphenylamino)-1-deoxy-D-ribulose 5-phosphate + H(+) = (1S,2R)-1-C-(indol-3-yl)glycerol 3-phosphate + CO2 + H2O [RHEA:23476]
Step 5 of 5: tryptophan synthase (EC 4.2.1.20). Genes: trpB (EH198_00470, A0A3N9P9Q4), trpA (EH198_00475, A0A3N9Q2J8)
  (1S,2R)-1-C-(indol-3-yl)glycerol 3-phosphate + L-serine = D-glyceraldehyde 3-phosphate + L-tryptophan + H2O [RHEA:10532]
